Cofactor biosyntheses

Organism: Capsella rubella
Source: Plant Reactome R-CRU-2867929

Inferred computationally, by protein orthology, from the curated rice pathway; names of forms and residue numbers follow that pathway's proteins.

Parent pathway: Metabolism and regulation
Child pathways:
- Ascorbate biosynthesis
- Biotin biosynthesis II
- Chlorophyll a biosynthesis I
- Chlorophyll a biosynthesis II
- Chlorophyll cycle
- Flavin biosynthesis
- Folate polyglutamylation I
- Folate polyglutamylation II
- Gamma-glutamyl cycle
- Glutathione biosynthesis
- Glutathione redox reactions I
- Glutathione redox reactions II
- Methylerythritol phosphate pathway
- NAD biosynthesis I (from aspartate)
- Pantothenate and coenzyme A biosynthesis III
- Pantothenate biosynthesis I
- Pantothenate biosynthesis II
- Pantothenate biosynthesis III
- Phylloquinone biosynthesis
- Pyridoxal 5'-phosphate biosynthesis
- Pyridoxal 5'-phosphate salvage pathway
- Pyridoxamine anabolism
- Tetrahydrofolate biosynthesis I
- Tetrahydrofolate biosynthesis II
- Tetrapyrrole biosynthesis I
- Thiamine biosynthesis
- Vitamin E biosynthesis

Participating genes (sub-pathways included) (401): Carubv10000519m, Carubv10000521m, Carubv10000544m, Carubv10000557m, Carubv10000662m, Carubv10000818m, Carubv10000825m, Carubv10000998m, Carubv10001101m, Carubv10001168m, Carubv10001190m, Carubv10001221m, Carubv10001865m, Carubv10002426m, Carubv10002539m, Carubv10002560m, Carubv10002563m, Carubv10002696m, Carubv10002707m, Carubv10002799m, Carubv10002817m, Carubv10002851m, Carubv10002992m, Carubv10003202m, Carubv10003233m, Carubv10003308m, Carubv10003480m, Carubv10003793m, Carubv10003800m, Carubv10003859m, Carubv10004002m, Carubv10004003m, Carubv10004099m, Carubv10004370m, Carubv10004505m, Carubv10004507m, Carubv10004569m, Carubv10004591m, Carubv10004654m, Carubv10004687m, Carubv10004696m, Carubv10004706m, Carubv10004718m, Carubv10004735m, Carubv10004737m, Carubv10004745m, Carubv10004763m, Carubv10004881m, Carubv10004905m, Carubv10005046m, Carubv10005094m, Carubv10005125m, Carubv10005214m, Carubv10005247m, Carubv10005481m, Carubv10005518m, Carubv10005577m, Carubv10005643m, Carubv10006195m, Carubv10006333m, Carubv10006356m, Carubv10006546m, Carubv10006678m, Carubv10006741m, Carubv10006755m, Carubv10006925m, Carubv10006943m, Carubv10006950m, Carubv10006992m, Carubv10007000m, Carubv10007022m, Carubv10007065m, Carubv10007194m, Carubv10007300m, Carubv10007308m, Carubv10007349m, Carubv10007413m, Carubv10007490m, Carubv10007494m, Carubv10007547m, Carubv10007671m, Carubv10007735m, Carubv10007780m, Carubv10007830m, Carubv10008057m, Carubv10008299m, Carubv10008563m, Carubv10008717m, Carubv10008975m, Carubv10009058m, Carubv10009062m, Carubv10009131m, Carubv10009244m, Carubv10009252m, Carubv10009387m, Carubv10009404m, Carubv10009440m, Carubv10009460m, Carubv10009472m, Carubv10009546m, Carubv10009767m, Carubv10009777m, Carubv10010847m, Carubv10010884m, Carubv10010933m, Carubv10010936m, Carubv10010964m, Carubv10010991m, Carubv10011042m, Carubv10011123m, Carubv10011146m, Carubv10011184m, Carubv10011186m, Carubv10011232m, Carubv10011281m, Carubv10011290m, Carubv10011291m, Carubv10011430m, Carubv10011455m, Carubv10011457m, Carubv10011486m, Carubv10011547m, Carubv10011569m, Carubv10011604m, Carubv10011660m, Carubv10011720m, Carubv10011731m, Carubv10011754m, Carubv10011783m, Carubv10011786m, Carubv10011814m, Carubv10011820m, Carubv10011836m, Carubv10011852m, Carubv10011868m, Carubv10011951m, Carubv10011963m, Carubv10012018m, Carubv10012023m, Carubv10012055m, Carubv10012056m, Carubv10012065m, Carubv10012093m, Carubv10012104m, Carubv10012237m, Carubv10012244m, Carubv10012255m, Carubv10012262m, Carubv10012288m, Carubv10012444m, Carubv10012503m, Carubv10012566m, Carubv10012576m, Carubv10012609m, Carubv10012620m, Carubv10012646m, Carubv10012657m, Carubv10012698m, Carubv10012772m, Carubv10013341m, Carubv10013496m, Carubv10013528m, Carubv10013530m, Carubv10013585m, Carubv10013608m, Carubv10013652m, Carubv10013753m, Carubv10013770m, Carubv10013784m, Carubv10013868m, Carubv10013870m, Carubv10013893m, Carubv10013896m, Carubv10014068m, Carubv10014149m, Carubv10014162m, Carubv10014293m, Carubv10014717m, Carubv10014883m, Carubv10015140m, Carubv10015227m, Carubv10015274m, Carubv10015334m, Carubv10015396m, Carubv10015469m, Carubv10015476m, Carubv10015491m, Carubv10015520m, Carubv10015531m, Carubv10015546m, Carubv10015557m, Carubv10015561m, Carubv10015590m, Carubv10015654m, Carubv10015699m, Carubv10015713m, Carubv10015717m, Carubv10015840m, Carubv10015851m, Carubv10015932m, Carubv10016075m, Carubv10016087m, Carubv10016165m, Carubv10016190m, Carubv10016194m, Carubv10016208m, Carubv10016250m, Carubv10016298m, Carubv10016350m, Carubv10016353m, Carubv10016381m, Carubv10016393m, Carubv10016447m, Carubv10016545m, Carubv10016812m, Carubv10016859m, Carubv10016939m, Carubv10017006m, Carubv10017012m, Carubv10017021m, Carubv10017095m, Carubv10017101m, Carubv10017110m, Carubv10017120m, Carubv10017153m, Carubv10017159m, Carubv10017160m, Carubv10017163m, Carubv10017165m, Carubv10017175m, Carubv10017182m, Carubv10017191m, Carubv10017193m, Carubv10017195m, Carubv10017239m, Carubv10017287m, Carubv10017309m, Carubv10017310m, Carubv10017327m, Carubv10017381m, Carubv10017548m, Carubv10017582m, Carubv10017583m, Carubv10017738m, Carubv10017739m, Carubv10018113m, Carubv10018374m, Carubv10018481m, Carubv10018499m, Carubv10018507m, Carubv10018508m, Carubv10018516m, Carubv10018533m, Carubv10018578m, Carubv10018615m, Carubv10018695m, Carubv10018716m, Carubv10018735m, Carubv10018753m, Carubv10018766m, Carubv10018793m, Carubv10018823m, Carubv10018911m, Carubv10018971m, Carubv10018977m, Carubv10018987m, Carubv10019031m, Carubv10019034m, Carubv10019079m, Carubv10019109m, Carubv10019200m, Carubv10019219m, Carubv10019224m, Carubv10019307m, Carubv10019383m, Carubv10019398m, Carubv10019406m, Carubv10019525m, Carubv10019536m, Carubv10019551m, Carubv10019558m, Carubv10019583m, Carubv10019600m, Carubv10019602m, Carubv10019608m, Carubv10019609m, Carubv10019621m, Carubv10020059m, Carubv10020078m, Carubv10020149m, Carubv10020467m, Carubv10020474m, Carubv10020586m, Carubv10020631m, Carubv10020712m, Carubv10020891m, Carubv10021287m, Carubv10021316m, Carubv10021323m, Carubv10021343m, Carubv10021361m, Carubv10021443m, Carubv10021461m, Carubv10021537m, Carubv10021583m, Carubv10021663m, Carubv10021684m, Carubv10021696m, Carubv10021771m, Carubv10021779m, Carubv10021830m, Carubv10021835m, Carubv10021853m, Carubv10021870m, Carubv10021887m, Carubv10021892m, Carubv10021912m, Carubv10021941m, Carubv10021972m, Carubv10022085m, Carubv10022143m, Carubv10022204m, Carubv10022231m, Carubv10022275m, Carubv10022401m, Carubv10022439m, Carubv10022454m, Carubv10023109m, Carubv10023117m, Carubv10023158m, Carubv10023204m, Carubv10023220m, Carubv10023270m, Carubv10023282m, Carubv10023283m, Carubv10023327m, Carubv10023409m, Carubv10023426m, Carubv10023428m, Carubv10023461m, Carubv10023547m, Carubv10023567m, Carubv10023687m, Carubv10023728m, Carubv10023920m, Carubv10023927m, Carubv10023973m, Carubv10024032m, Carubv10024061m, Carubv10024182m, Carubv10024518m, Carubv10024543m, Carubv10024550m, Carubv10024565m, Carubv10024583m, Carubv10024602m, Carubv10024606m, Carubv10024620m, Carubv10024633m, Carubv10024646m, Carubv10024672m, Carubv10024769m, Carubv10024873m, Carubv10024910m, Carubv10024949m, Carubv10024974m, Carubv10025029m, Carubv10025107m, Carubv10025133m, Carubv10025135m, Carubv10025231m, Carubv10025287m, Carubv10025321m, Carubv10025480m, Carubv10025493m, Carubv10025615m, Carubv10025697m, Carubv10025707m, Carubv10025883m, Carubv10025946m, Carubv10026195m, Carubv10026308m, Carubv10026322m, Carubv10026330m, Carubv10026335m, Carubv10026421m, Carubv10026444m, Carubv10026466m, Carubv10026535m, Carubv10026764m, Carubv10027364m, Carubv10027527m, Carubv10027593m, Carubv10027601m, Carubv10027752m, Carubv10027982m, Carubv10028158m, Carubv10028190m, Carubv10028452m, Carubv10028476m, Carubv10028531m